# Photosynthesis > photophosphorylation > photosystem I > PS-I complex > component PsaD

Organism: Medicago truncatula
Source: MapMan bin assignment (PLAZA 5.0)

Genes assigned to this bin (2):
- Medtr5g006130
- Medtr1g104630

Identifier: 1.1.4.2.4
Parent bin: Photosynthesis > photophosphorylation > photosystem I > PS-I complex
